AGORA2 Lactobacillus oligofermentans DSM 15707 LMG 22743: Vitamin B2 metabolism
Organism: Lactobacillus oligofermentans DSM 15707 LMG 22743
4 reactions and 5 genes.
Reactions are grouped by the subsystem they have in other AGORA2 strains.

1. Ferroxidase, EC 1.16.3.1
   4 Fe2+ + 4 H+ + O2 => 4 Fe3+ + 2 H2O  (cytoplasm)
   Genes: FC70_RS06130

2. GTP diphosphokinase, EC 2.7.6.5
   ATP + GTP => AMP + Guanosine 3-diphosphate 5-triphosphate + H+  (cytoplasm)
   Genes: FC70_RS08140 or FC70_RS05745 or FC70_RS07120

3. Riboflavin Kinase, EC 2.7.1.26
   ATP + Riboflavin => ADP + FMN + H+  (cytoplasm)
   Genes: FC70_RS07830 and FC70_RS07830

4. FMN Adenylyltransferase, EC 2.7.7.2
   ATP + FMN + H+ => FAD + Diphosphate  (cytoplasm)
   Genes: FC70_RS07830 and FC70_RS07830